RNA polymerase - Penicillium psychrofluorescens
KEGG pathway ppsf03020
Organism: Penicillium psychrofluorescens (Eukaryotes > Fungi > Ascomycetes > Eurotiomycetes)
Derived from the reference map by orthology, which does not show that the pathway is active here.
Only part of this genome's gene assignments is listed here.
Class: Genetic Information Processing > Transcription

[Genes]
* PFLUO_LOCUS5899 (300791894): DNA-directed RNA polymerase I subunit RPA1 [K02999; EC 2.7.7.6]
* PFLUO_LOCUS9314 (300795690): DNA-directed RNA polymerase I subunit RPA12 [K03000]
* PFLUO_LOCUS9341 (300795720): DNA-directed RNA polymerase I subunit RPA2 [K03002; EC 2.7.7.6]
* PFLUO_LOCUS3518 (300789251): DNA-directed RNA polymerase I subunit RPA43 [K03004]
* PFLUO_LOCUS4776 (300790648): DNA-directed RNA polymerase I subunit RPA43 [K03004]
* PFLUO_LOCUS6428 (300792483): DNA-directed RNA polymerase I subunit RPA49 [K03005]
* PFLUO_LOCUS1014 (300786470): DNA-directed RNA polymerase II subunit RPB1 [K03006; EC 2.7.7.6]
* PFLUO_LOCUS3564 (300789302): DNA-directed RNA polymerases I, II, and III subunit RPABC5 [K03007]
* PFLUO_LOCUS2845 (300788503): DNA-directed RNA polymerase II subunit RPB11 [K03008]
* PFLUO_LOCUS8951 (300795286): DNA-directed RNA polymerases I, II, and III subunit RPABC4 [K03009]
* PFLUO_LOCUS3476 (300789204): DNA-directed RNA polymerase II subunit RPB2 [K03010; EC 2.7.7.6]
* PFLUO_LOCUS2428 (300788040): DNA-directed RNA polymerase II subunit RPB3 [K03011]
* PFLUO_LOCUS328 (300788986): DNA-directed RNA polymerase II subunit RPB4 [K03012]
* PFLUO_LOCUS958 (300795984): DNA-directed RNA polymerases I, II, and III subunit RPABC1 [K03013]
* PFLUO_LOCUS7197 (300793337): DNA-directed RNA polymerases I, II, and III subunit RPABC2 [K03014]
* PFLUO_LOCUS2093 (300787668): DNA-directed RNA polymerase II subunit RPB7 [K03015]
* PFLUO_LOCUS4853 (300790734): DNA-directed RNA polymerases I, II, and III subunit RPABC3 [K03016]
* PFLUO_LOCUS2153 (300787735): DNA-directed RNA polymerase III subunit RPC1 [K03018; EC 2.7.7.6]
* PFLUO_LOCUS1857 (300787405): DNA-directed RNA polymerase III subunit RPC11 [K03019]
* PFLUO_LOCUS2483 (300788101): DNA-directed RNA polymerases I and III subunit RPAC2 [K03020]
* PFLUO_LOCUS198 (300787541): DNA-directed RNA polymerase III subunit RPC2 [K03021; EC 2.7.7.6]
* PFLUO_LOCUS2879 (300788540): DNA-directed RNA polymerase III subunit RPC8 [K03022]
* PFLUO_LOCUS3468 (300789195): DNA-directed RNA polymerase III subunit RPC6 [K03025]
* PFLUO_LOCUS2345 (300787948): DNA-directed RNA polymerases I and III subunit RPAC1 [K03027]
